One subsystem of AGORA2 Lactobacillus brevis KB290, a genome-scale metabolic model of Lactobacillus brevis KB290, version 2.01: 24 reactions and 43 genes.
Reactions are grouped by the subsystem they have in other AGORA2 strains.

- ATP + 2-deoxy-D-ribose → 2-deoxy-D-ribose 5-phosphate(2-) + ADP + H+ in the cytoplasm. Deoxyribokinase (EC 2.7.1.15), encoded by LVISKB_RS06770 or WP_015473877.1 or LVISKB_RS11525 or WP_041815740.1.
- 2-deoxy-D-ribose 5-phosphate(2-) ⇌ Acetaldehyde + Glyceraldehyde 3-phosphate in the cytoplasm. 2-Deoxy-D-ribose-5-phosphate acetaldehyde-lyase (EC 4.1.2.4), encoded by LVISKB_RS07635 or WP_015473291.1.
- 2-Dehydro-3-deoxy-D-gluconate 6-phosphate ⇌ Glyceraldehyde 3-phosphate + Pyruvate in the cytoplasm. 2-dehydro-3-deoxy-D-gluconate-6-phosphate (EC 4.1.2.14), encoded by 1001583.3.329_1.peg.
- Glyceraldehyde 3-phosphate + Sedoheptulose 7-phosphate ⇌ D-Erythrose 4-phosphate + D-Fructose 6-phosphate in the cytoplasm. Transaldolase (EC 2.2.1.2), encoded by 1001583.3.1202_41.peg.
- D-Erythrose 4-phosphate + D-xylulose 5-phosphate(2-) ⇌ D-Fructose 6-phosphate + Glyceraldehyde 3-phosphate in the cytoplasm. Transketolase (EC 2.2.1.1), encoded by 1001583.3.1350_42.peg.
- alpha-D-Ribose 5-phosphate + D-xylulose 5-phosphate(2-) ⇌ Glyceraldehyde 3-phosphate + Sedoheptulose 7-phosphate in the cytoplasm. Transketolase (EC 2.2.1.1), encoded by 1001583.3.1350_42.peg.
- ATP + Sedoheptulose 7-phosphate → ADP + H+ + Sedoheptulose 1,7-bisphosphate in the cytoplasm. ATPSedoheptulose 7-phosphate 1-phosphotransferase (EC 2.7.1.11), encoded by LVISKB_RS07265 or LVISKB_RS08260.
- 2-Deoxy-D-ribose 1-phosphate ⇌ 2-deoxy-D-ribose 5-phosphate(2-) in the cytoplasm. 2-Deoxy-D-Ribose 1-Phosphate 1, 5-Phosphomutase Ec:5.4.2.7, encoded by WP_011668297.1 or LVISKB_RS10325 or LVISKB_RS07630 or WP_015474344.1.
- D-Glucose 6-phosphate + NADP+ → 6-phospho-D-glucono-1,5-lactone + H+ + NADPH in the cytoplasm. glucose 6-phosphate dehydrogenase, encoded by LVISKB_RS00430 or WP_011666905.1.
- 6-phospho-D-glucono-1,5-lactone + H2O → 6-Phospho-D-gluconate + H+ in the cytoplasm. 6-Phosphogluconolactonase (EC 3.1.1.31), encoded by 1001583.3.1849_32.peg.
- 6-Phospho-D-gluconate + NADP+ → CO2 + NADPH + D-ribulose 5-phosphate(2-) in the cytoplasm. Phosphogluconate Dehydrogenase (EC 1.1.1.351, 1.1.1.44), encoded by 1001583.3.138_18.peg or 1001583.3.84_18.peg.
- D-ribulose 5-phosphate(2-) ⇌ D-xylulose 5-phosphate(2-) in the cytoplasm. Ribulose 5-Phosphate 3-Epimerase (EC 5.1.3.1), encoded by WP_015473644.1 or LVISKB_RS05055 or WP_015474001.1 or LVISKB_RS07875.
- phosphate + D-xylulose 5-phosphate(2-) → Acetyl phosphate + Glyceraldehyde 3-phosphate + H2O in the cytoplasm. D-Xylulose 5-phosphate D-glyceraldehyde-3-phosphate-lyase (EC 4.1.2.22), encoded by LVISKB_RS02360 or WP_015473321.1.
- alpha-D-Ribose 5-phosphate ⇌ D-ribulose 5-phosphate(2-) in the cytoplasm. Ribose-5-Phosphate Isomerase (EC 5.3.1.6), no gene assigned.
- ATP + D-gluconate → 6-Phospho-D-gluconate + ADP + H+ in the cytoplasm. gluconokinase (EC 2.7.1.12), encoded by LVISKB_RS07585 or LVISKB_RS00670 or LVISKB_RS07585 or LVISKB_RS00670.
- beta D-glucose + NAD+ ⇌ Gluconolactone + H+ + NADH in the cytoplasm. beta-D-Glucose:NAD+ 1-oxoreductase (EC 1.1.1.47), encoded by 1001583.3.159_16.peg or 1001583.3.348_16.peg.
- beta D-glucose + NADP+ ⇌ Gluconolactone + H+ + NADPH in the cytoplasm. beta-D-Glucose:NADP+ 1-oxoreductase (EC 1.1.1.47), encoded by 1001583.3.159_16.peg or 1001583.3.348_16.peg.
- Sedoheptulose + ATP ⇌ Sedoheptulose 1-phosphate + ADP + H+ in the cytoplasm. ATP:Sedoheptulose 1-Phosphotransferase (EC 2.7.1.3), encoded by LVISKB_RS08820.
- alpha-D-Ribose 1-phosphate ⇌ alpha-D-Ribose 5-phosphate in the cytoplasm. Phosphopentomutase (EC 5.4.2.-, 5.4.2.2, 5.4.2.7), encoded by WP_015474344.1 or LVISKB_RS07630 or LVISKB_RS10325 or WP_011668297.1 or WP_011668239.1 or LVISKB_RS07255 or LVISKB_RS09620.
- ATP + alpha-D-Ribose 5-phosphate ⇌ AMP + H+ + 5-Phospho-alpha-D-ribose 1-diphosphate in the cytoplasm. Phosphoribosylpyrophosphate Synthetase (EC 2.7.6.1), encoded by LVISKB_RS06815 or DQN51_RS07125 or WP_041815171.1 or LVISKB_RS02340.
- ATP + D-ribose → ADP + H+ + alpha-D-Ribose 5-phosphate in the cytoplasm. Ribokinase (EC 2.7.1.15), encoded by WP_041815740.1 or LVISKB_RS06770 or LVISKB_RS11525 or WP_015473877.1.
- ATP + D-ribulose → ADP + H+ + D-ribulose 5-phosphate(2-) in the cytoplasm. D-Ribulokinase (EC 2.7.1.47), encoded by LVISKB_RS08420 or WP_015474368.1 or LVISKB_RS10455.
- ATP + L-Ribulose → ADP + H+ + L-Ribulose 5-phosphate in the cytoplasm. L-ribulokinase (L-ribulose) (EC 2.7.1.16), encoded by LVISKB_RS08420.
- ATP + D-xylulose → ADP + H+ + D-xylulose 5-phosphate(2-) in the cytoplasm. Xylulokinase (EC 2.7.1.17), encoded by LVISKB_RS00870 or LVISKB_RS11350.

Subsystem: Pentose phosphate pathway